# A6IX92
Organism: Rattus norvegicus (translated from human by orthology)
Evidence: text mining, prediction, high-throughput screens or automatic expansion of pathway diagrams; not curated as such by hand
Identifier: A6IX92

Text-mined or predicted regulation:
- Transcription factors without a cited paper, each regulates transcription of A6IX92: A0A8I5ZMQ8, Esr1, Foxa1, Gata2, Gata3, Prdm14, Runx1, Spi1, Tfap2c [PAZAR, DoRothEA confidence D]; Tal1 [HOCOMOCO, PAZAR, DoRothEA confidence C]